Schistosoma margrebowiei
========================

Carbohydrate-active enzymes of this genome, by CAZy family (locus or protein name [GenBank protein]).
Taxonomy ID: 48269
Lineage: cellular organisms; Eukaryota; Opisthokonta; Metazoa; Eumetazoa; Bilateria; Protostomia; Spiralia; Lophotrochozoa; Platyhelminthes; Rhabditophora; Neodermata; Trematoda; Digenea; Strigeidida; Schistosomatoidea; Schistosomatidae; Schistosoma
Glycoside Hydrolases (GH) in 50 proteins; GlycosylTransferases (GT) in 115 proteins; Carbohydrate Esterases (CE) in 1 proteins; Auxiliary Activitys (AA) in 2 proteins; Carbohydrate-Binding Modules (CBM) in 9 proteins

GH2
  SMRG1_LOCUS5175 (fragment) [CAH8570954.1]
GH3
  SMRG1_LOCUS8315 [CAH8647231.1]
GH5
  SMRG1_LOCUS4773 (fragment) [CAH8560787.1]
  SMRG1_LOCUS4772 [CAH8560771.1]
  SMRG1_LOCUS6432 [CAH8602564.1]
  SMRG1_LOCUS6439 [CAH8602731.1]
  SMRG1_LOCUS6431 [CAH8602548.1]
GH13
  SMRG1_LOCUS5809 [CAH8587014.1]
  SMRG1_LOCUS5803 (fragment) [CAH8586845.1]
  SMRG1_LOCUS5807 (fragment) [CAH8586914.1]
  SMRG1_LOCUS3477 (fragment) [CAH8526701.1]
  SMRG1_LOCUS3369 [CAH8524116.1]
  SMRG1_LOCUS3370 [CAH8524131.1]
  SMRG1_LOCUS2972 (fragment) [CAH8513253.1]
GH13+GH133
  SMRG1_LOCUS7957 [CAH8637358.1]
GH20
  SMRG1_LOCUS5817 (fragment) [CAH8587219.1]
  SMRG1_LOCUS5870 [CAH8588671.1]
  SMRG1_LOCUS5875 (fragment) [CAH8588788.1]
  SMRG1_LOCUS5819 (fragment) [CAH8587242.1]
  SMRG1_LOCUS5873 (fragment) [CAH8588739.1]
  SMRG1_LOCUS7985 (fragment) [CAH8638169.1]
  SMRG1_LOCUS4615 (fragment) [CAH8555850.1]
  SMRG1_LOCUS4621 (fragment) [CAH8555954.1]
  SMRG1_LOCUS4616 (fragment) [CAH8555864.1]
GH27
  SMRG1_LOCUS6513 [CAH8604252.1]
  SMRG1_LOCUS6514 [CAH8604270.1]
  SMRG1_LOCUS6515 [CAH8604290.1]
  SMRG1_LOCUS6518 [CAH8604367.1]
  SMRG1_LOCUS6517 [CAH8604321.1]
  SMRG1_LOCUS6516 [CAH8604305.1]
GH29
  SMRG1_LOCUS9650 [CAH8672437.1]
GH31
  SMRG1_LOCUS665 [CAH8445660.1]
  SMRG1_LOCUS3728 [CAH8534180.1]
GH35
  SMRG1_LOCUS8336 [CAH8647914.1]
GH38
  SMRG1_LOCUS6237 [CAH8598399.1]
  SMRG1_LOCUS9550 [CAH8671248.1]
  SMRG1_LOCUS9579 (fragment) [CAH8671605.1]
  SMRG1_LOCUS9546 [CAH8671201.1]
GH47
  SMRG1_LOCUS5056 [CAH8567990.1]
  SMRG1_LOCUS3449 [CAH8526081.1]
  SMRG1_LOCUS8903 [CAH8660743.1]
  SMRG1_LOCUS4736 [CAH8558600.1]
GH63
  SMRG1_LOCUS5276 [CAH8573958.1]
GH84
  SMRG1_LOCUS1400 [CAH8467067.1]
GH85
  SMRG1_LOCUS9164 (fragment) [CAH8665279.1]
GH99
  SMRG1_LOCUS7037 [CAH8615660.1]
GH116
  SMRG1_LOCUS5517 [CAH8579848.1]
GHnc
  SMRG1_LOCUS3109 [CAH8517386.1]
GT1
  SMRG1_LOCUS2988 (fragment) [CAH8513622.1]
  SMRG1_LOCUS3029 (fragment) [CAH8514742.1]
GT2
  SMRG1_LOCUS5334 [CAH8575217.1]
  SMRG1_LOCUS3483 [CAH8526792.1]
GT3
  SMRG1_LOCUS3768 [CAH8535128.1]
GT4
  SMRG1_LOCUS4733 (fragment) [CAH8558545.1]
  SMRG1_LOCUS4734 [CAH8558562.1]
  SMRG1_LOCUS830 [CAH8450436.1]
  SMRG1_LOCUS2794 [CAH8508892.1]
  SMRG1_LOCUS4181 [CAH8545769.1]
GT7
  SMRG1_LOCUS5437 (fragment) [CAH8577908.1]
  SMRG1_LOCUS5281 [CAH8574064.1]
  SMRG1_LOCUS5640 [CAH8582993.1]
  SMRG1_LOCUS5530 [CAH8580097.1]
  SMRG1_LOCUS7730 [CAH8631960.1]
  SMRG1_LOCUS9242 [CAH8666575.1]
  SMRG1_LOCUS8408 [CAH8649708.1]
  SMRG1_LOCUS201 (fragment) [CAH8433318.1]
  SMRG1_LOCUS9015 (fragment) [CAH8662515.1]
GT7+GT7
  SMRG1_LOCUS5641 [CAH8583013.1]
GT8
  SMRG1_LOCUS6448 [CAH8602913.1]
  SMRG1_LOCUS2402 (fragment) [CAH8499266.1]
  SMRG1_LOCUS6451 (fragment) [CAH8602949.1]
  SMRG1_LOCUS6443 (fragment) [CAH8602852.1]
  SMRG1_LOCUS6445 (fragment) [CAH8602886.1]
  SMRG1_LOCUS6444 (fragment) [CAH8602867.1]
  SMRG1_LOCUS8346 (fragment) [CAH8648077.1]
  SMRG1_LOCUS8353 (fragment) [CAH8648233.1]
  SMRG1_LOCUS6152 [CAH8596647.1]
  SMRG1_LOCUS1078 [CAH8458176.1]
GT8+GT49
  SMRG1_LOCUS3030 (fragment) [CAH8514790.1]
GT10
  SMRG1_LOCUS4952 [CAH8565330.1]
  SMRG1_LOCUS7531 [CAH8627920.1]
  SMRG1_LOCUS7532 [CAH8627938.1]
  SMRG1_LOCUS9337 (fragment) [CAH8668026.1]
  SMRG1_LOCUS9335 [CAH8668006.1]
  SMRG1_LOCUS9056 [CAH8663216.1]
  SMRG1_LOCUS4614 (fragment) [CAH8555844.1]
GT13
  SMRG1_LOCUS4317 [CAH8549036.1]
GT14
  SMRG1_LOCUS1429 (fragment) [CAH8468149.1]
  SMRG1_LOCUS1571 [CAH8472201.1]
  SMRG1_LOCUS1428 (fragment) [CAH8468131.1]
  SMRG1_LOCUS1570 [CAH8472186.1]
  SMRG1_LOCUS1577 [CAH8472310.1]
  SMRG1_LOCUS1430 (fragment) [CAH8468166.1]
  SMRG1_LOCUS1426 [CAH8468097.1]
GT16
  SMRG1_LOCUS5050 [CAH8567882.1]
GT18
  SMRG1_LOCUS2063 [CAH8486583.1]
  SMRG1_LOCUS2068 [CAH8486655.1]
  SMRG1_LOCUS2067 [CAH8486642.1]
GT21
  SMRG1_LOCUS5503 [CAH8579498.1]
  SMRG1_LOCUS8778 [CAH8658255.1]
GT22
  SMRG1_LOCUS8426 [CAH8650092.1]
  SMRG1_LOCUS3583 [CAH8530718.1]
  SMRG1_LOCUS8220 [CAH8644941.1]
  SMRG1_LOCUS2910 [CAH8511576.1]
GT23
  SMRG1_LOCUS3547 [CAH8529944.1]
  SMRG1_LOCUS3389 [CAH8524600.1]
  SMRG1_LOCUS3569 [CAH8530411.1]
  SMRG1_LOCUS3391 [CAH8524641.1]
  SMRG1_LOCUS3548 [CAH8529959.1]
GT24
  SMRG1_LOCUS2519 [CAH8501657.1]
GT25
  SMRG1_LOCUS8942 [CAH8661328.1]
GT27
  SMRG1_LOCUS5712 [CAH8584774.1]
  SMRG1_LOCUS7759 (fragment) [CAH8632622.1]
  SMRG1_LOCUS7744 (fragment) [CAH8632356.1]
  SMRG1_LOCUS2335 [CAH8490744.1]
  SMRG1_LOCUS2336 (fragment) [CAH8490767.1]
GT27+CBM13
  SMRG1_LOCUS8042 [CAH8639930.1]
  SMRG1_LOCUS2153 [CAH8488058.1]
GT31
  SMRG1_LOCUS4876 (fragment) [CAH8563412.1]
  SMRG1_LOCUS5101 (fragment) [CAH8569014.1]
  SMRG1_LOCUS5088 (fragment) [CAH8568742.1]
  SMRG1_LOCUS4878 (fragment) [CAH8563452.1]
  SMRG1_LOCUS7765 [CAH8632700.1]
  SMRG1_LOCUS3271 [CAH8521552.1]
  SMRG1_LOCUS771 [CAH8448343.1]
  SMRG1_LOCUS2019 (fragment) [CAH8485633.1]
  SMRG1_LOCUS9054 (fragment) [CAH8663198.1]
  SMRG1_LOCUS770 [CAH8448327.1]
  SMRG1_LOCUS769 [CAH8448311.1]
  SMRG1_LOCUS9052 (fragment) [CAH8663174.1]
  SMRG1_LOCUS772 [CAH8448359.1]
  SMRG1_LOCUS764 [CAH8448190.1]
  SMRG1_LOCUS9051 (fragment) [CAH8663163.1]
  SMRG1_LOCUS9053 (fragment) [CAH8663186.1]
GT31+GT31
  SMRG1_LOCUS9055 (fragment) [CAH8663204.1]
GT33
  SMRG1_LOCUS9109 [CAH8664372.1]
GT35
  SMRG1_LOCUS9457 [CAH8670018.1]
  SMRG1_LOCUS9456 [CAH8669975.1]
GT41
  SMRG1_LOCUS2789 [CAH8508764.1]
GT43
  SMRG1_LOCUS1202 (fragment) [CAH8461820.1]
GT47+GT64
  SMRG1_LOCUS3222 [CAH8520375.1]
  SMRG1_LOCUS1882 [CAH8481963.1]
  SMRG1_LOCUS917 [CAH8452870.1]
GT49
  SMRG1_LOCUS3031 (fragment) [CAH8514774.1]
GT50
  SMRG1_LOCUS3141 [CAH8518136.1]
GT57
  SMRG1_LOCUS5674 [CAH8583949.1]
  SMRG1_LOCUS3189 [CAH8519636.1]
GT58
  SMRG1_LOCUS4179 [CAH8545694.1]
GT59
  SMRG1_LOCUS6788 [CAH8610512.1]
GT61
  SMRG1_LOCUS7445 [CAH8625164.1]
GT65
  SMRG1_LOCUS2732 [CAH8507103.1]
GT66
  SMRG1_LOCUS6630 [CAH8606627.1]
  SMRG1_LOCUS2299 [CAH8490264.1]
GT68
  SMRG1_LOCUS2277 [CAH8489960.1]
  SMRG1_LOCUS2279 (fragment) [CAH8489982.1]
GT76
  SMRG1_LOCUS4724 [CAH8558355.1]
GT98
  SMRG1_LOCUS319 [CAH8435881.1]
GT105
  SMRG1_LOCUS8324 [CAH8647669.1]
GTnc
  SMRG1_LOCUS8957 [CAH8661573.1]
CE9
  SMRG1_LOCUS1196 [CAH8461712.1]
AA3
  SMRG1_LOCUS8562 [CAH8653506.1]
AAnc
  SMRG1_LOCUS7895 [CAH8635807.1]
CBM21
  SMRG1_LOCUS2517 [CAH8501627.1]
  SMRG1_LOCUS4602 [CAH8555660.1]
  SMRG1_LOCUS8949 [CAH8661402.1]
CBM48
  SMRG1_LOCUS9366 [CAH8668484.1]
  SMRG1_LOCUS266 [CAH8434805.1]
CBM48+GH13
  SMRG1_LOCUS717 [CAH8446935.1]
CBM57
  SMRG1_LOCUS1299 [CAH8464502.1]